# Lipid metabolism > sphingolipid metabolism > ceramide biosynthesis > serine C-palmitoyltransferase activity > regulatory protein (ORM)

Organism: Oryza sativa Japonica Group
Source: MapMan bin assignment (MapMan store resource 541)

Genes assigned to this bin (3):
- LOC4330292 (uncharacterized LOC4330292)
- LOC4336696 (uncharacterized LOC4336696)
- LOC4343133 (uncharacterized LOC4343133)

Identifier: 5.4.1.1.2
Parent bin: Lipid metabolism > sphingolipid metabolism > ceramide biosynthesis > serine C-palmitoyltransferase activity
